A KEGG organism pathway
Organism: Danaus plexippus (monarch butterfly) (Eukaryotes > Animals > Insects > Lepidoptera)
Derived from the reference map by orthology, which does not show that the pathway is active here.

[Interactions and regulation (reference wiring, genes placed by orthology)]
- Key: -> activation, -| inhibition, => induced expression, =| repressed expression, --- binding, -+- dissociation, ..> indirect effect, -/- lost interaction, ... state change.
- KGM_201843 [LAMA1_2] group (KGM_201843 [LAMA1_2], KGM_201845 [LAMA1_2], KGM_203958 [LAMA3_5], KGM_203934 [LAMC1]) -> KGM_205083 [ITGB1]
- KGM_210743 [COL2A] group (KGM_210743 [COL2A], KGM_206535 [COL4A], KGM_206549 [COL4A], KGM_207948 [COL4A]) -> KGM_205083 [ITGB1]
- KGM_201843 [LAMA1_2] group -> KGM_205083 [ITGB1]
- KGM_210743 [COL2A] group -> KGM_205083 [ITGB1]
- KGM_201843 [LAMA1_2] group -> KGM_205083 [ITGB1]
- KGM_210481 [THBS2S] -> KGM_205083 [ITGB1]
- KGM_201843 [LAMA1_2] group -> KGM_205083 [ITGB1]
- KGM_210481 [THBS2S] -> the complex of KGM_205083 [ITGB1] + KGM_212084 [ITGA5]
- KGM_210743 [COL2A] group -> KGM_205083 [ITGB1]
- KGM_210743 [COL2A] group -> KGM_205083 [ITGB1]
- KGM_201843 [LAMA1_2] group -> the complex of KGM_205083 [ITGB1] + KGM_207780 [ITGA7]
- KGM_210481 [THBS2S] -> KGM_205083 [ITGB1]
- KGM_206535 [COL4A] group (KGM_210743 [COL2A], KGM_206535 [COL4A], KGM_206549 [COL4A], KGM_207948 [COL4A], KGM_210481 [THBS2S], KGM_201843 [LAMA1_2], KGM_201845 [LAMA1_2], KGM_203958 [LAMA3_5], KGM_203934 [LAMC1]) -> the complex of KGM_205083 [ITGB1] + KGM_212084 [ITGA5]/KGM_207780 [ITGA7]/KGM_202807 [ITGA9]
- the complex of KGM_205083 [ITGB1] + KGM_212084 [ITGA5]/KGM_207780 [ITGA7]/KGM_202807 [ITGA9] -> KGM_203067A [FLNA]/KGM_203067B [FLNA]; KGM_203737A [VCL]; KGM_200145 [PXN]; KGM_206602 [ACTN1_4]; KGM_204181 [FERMT2]; the complex of KGM_200915 [PARV] + KGM_211015 [LIMS1_2] + KGM_212388 [ILK]; KGM_213478 [PTK2]; KGM_207312 [SRC]
- KGM_200145 [PXN] -> KGM_200327 [ACTB_G1]/KGM_200328 [ACTB_G1]/KGM_207542 [ACTB_G1]
- KGM_203737A [VCL] -> KGM_200327 [ACTB_G1]/KGM_200328 [ACTB_G1]/KGM_207542 [ACTB_G1]
- KGM_203067A [FLNA]/KGM_203067B [FLNA] -> KGM_200327 [ACTB_G1]/KGM_200328 [ACTB_G1]/KGM_207542 [ACTB_G1]
- the complex of KGM_200915 [PARV] + KGM_211015 [LIMS1_2] + KGM_212388 [ILK] -> KGM_200327 [ACTB_G1]/KGM_200328 [ACTB_G1]/KGM_207542 [ACTB_G1]
- KGM_206602 [ACTN1_4] -> KGM_200327 [ACTB_G1]/KGM_200328 [ACTB_G1]/KGM_207542 [ACTB_G1]
- KGM_207312 [SRC] -> KGM_201991 [PIK3R1_2_3]/KGM_200172 [PIK3CA_B_D]
- KGM_201991 [PIK3R1_2_3]/KGM_200172 [PIK3CA_B_D] -> KGM_203565 [AKT] (indirect effect)
- KGM_203565 [AKT] -> KGM_209715 [MTOR]/KGM_209736 [MTOR] (phosphorylation)
- KGM_213478 [PTK2] -> KGM_201991 [PIK3R1_2_3]/KGM_200172 [PIK3CA_B_D]
- KGM_212388 [ILK] -> KGM_203565 [AKT] (phosphorylation)
- KGM_204314 [RAC1]/KGM_210795B [RAC1]/KGM_210992 [RAC1] -> KGM_200327 [ACTB_G1]/KGM_200328 [ACTB_G1]/KGM_207542 [ACTB_G1] (indirect effect)
- KGM_203397 [CDC42] -> KGM_200327 [ACTB_G1]/KGM_200328 [ACTB_G1]/KGM_207542 [ACTB_G1] (indirect effect)
- KGM_202116 [CTNNB1] -> KGM_207456 [CCND2]/KGM_212192B [CCND2]/KGM_211878 [CCND3] (indirect effect)
- KGM_206801 [EGFR]/KGM_215992 [FLT1] --- KGM_210142 [NCK2]
- KGM_210142 [NCK2] --- KGM_211015 [LIMS1_2]

[Genes]
- KGM_210743: putative collagen alpha-2 precursor [K19719]
- KGM_206535: collagen alpha-1 [K06237]
- KGM_206549: collagen alpha-2 [K06237]
- KGM_207948: collagen [K06237]
- KGM_201843: laminin subunit alpha-1 like protein [K05637]
- KGM_201845: laminin subunit alpha-5 like protein [K05637]
- KGM_203958: laminin subunit alpha like protein [K06240]
- KGM_203934: putative laminin A chain [K05635]
- KGM_205083: integrin beta 1 subunit [K05719]
- KGM_210481: putative Thrombospondin-3 [K04659]
- KGM_207780: integrin alpha 1 [K06583]
- KGM_202807: hemocyte-specific integrin alpha subunit 3 [K06585]
- KGM_212084: hemocyte-specific integrin alpha subunit 1 [K06484]
- KGM_203067A: jitterbug isoform F [K04437]
- KGM_203067B: jitterbug isoform F [K04437]
- KGM_200145: Paxillin [K05760]
- KGM_203737A: Vinculin [K05700]
- KGM_206602: Alpha-actinin sarcomeric [K05699]
- KGM_204181: Unc-112-related protein [K17083]
- KGM_200915: putative parvin [K06275]
- KGM_212388: integrin-linked protein kinase [K06272; EC 2.7.11.1]
- KGM_211015: LIM and senescent cell antigen-containing domain protein 2 [K23354]
- KGM_200327: cytoplasmic actin A3b [K05692]
- KGM_200328: actin 5C isoform B [K05692]
- KGM_207542: actin [K05692]
- KGM_204314: hypothetical protein [K04392]
- KGM_210795B: ras-related protein Rac1 isoform 1 [K04392]
- KGM_210992: putative rac gtpase [K04392]
- KGM_203397: putative RAC GTPase [K04393]
- KGM_202116: Armadillo segment polarity protein [K02105]
- KGM_207456: cyclin D [K10151]
- KGM_212192B: cyclin D [K10151]
- KGM_211878: G1/S-specific cyclin-D2 like protein [K10152]
- KGM_203565: serine/threonine protein kinase Akt [K04456; EC 2.7.11.1]
- KGM_209715: target of rapamycin isoform 1 [K07203; EC 2.7.11.1]
- KGM_209736: target of rapamycin isoform 2 [K07203; EC 2.7.11.1]
- KGM_213478: Focal adhesion kinase 1 [K05725; EC 2.7.10.2]
- KGM_207312: Tyrosine-protein kinase Src64B [K05704; EC 2.7.10.2]
- KGM_200172: phosphatidylinositol-4,5-bisphosphate 3-kinase catalytic subunit delta isoform like protein [K00922; EC 2.7.1.153]
- KGM_201991: phosphatidylinositol 3-kinase 60 [K02649]
- KGM_206801: epidermal growth factor receptor like protein [K04361; EC 2.7.10.1]
- KGM_215992: Vascular endothelial growth factor receptor 2 [K05096; EC 2.7.10.1]
- KGM_210142: Dreadlocks isoform B [K19862]

Name of this pathway: Integrin signaling - Danaus plexippus (monarch butterfly)
KEGG pathway dpl04518
